Peptidoglycan biosynthesis in Marinisporobacter balticus

Class: Cell wall biogenesis. Proteins placed by automatic annotation (unreviewed entries).

Member: D-alanine--D-alanine ligase (EC 6.3.2.4). Genes: ddl (EV214_104130, A0A4R2KXS5)
  2 D-alanine + ATP = D-alanyl-D-alanine + ADP + phosphate + H(+) [RHEA:11224]
Member: UDP-N-acetylmuramate dehydrogenase (EC 1.3.1.98). Genes: murB (EV214_1246, A0A4R2KJE0)
  UDP-N-acetyl-alpha-D-muramate + NADP(+) = UDP-N-acetyl-3-O-(1-carboxyvinyl)-alpha-D-glucosamine + NADPH + H(+) [RHEA:12248]
Member: glutamate racemase (EC 5.1.1.3). Genes: murI (EV214_11370, A0A4R2KLX6)
  L-glutamate = D-glutamate [RHEA:12813]
Member: UDP-N-acetylmuramoyl-L-alanine--D-glutamate ligase (EC 6.3.2.9). Genes: murD (EV214_10226, A0A4R2L984)
  UDP-N-acetyl-alpha-D-muramoyl-L-alanine + D-glutamate + ATP = UDP-N-acetyl-alpha-D-muramoyl-L-alanyl-D-glutamate + ADP + phosphate + H(+) [RHEA:16429]
Member: UDP-N-acetylglucosamine 1-carboxyvinyltransferase (EC 2.5.1.7). Genes: murA (EV214_10529, A0A4R2KVT1), murA (EV214_104193, A0A4R2L4N8)
  phosphoenolpyruvate + UDP-N-acetyl-alpha-D-glucosamine = UDP-N-acetyl-3-O-(1-carboxyvinyl)-alpha-D-glucosamine + phosphate [RHEA:18681]
Member: UDP-N-acetylmuramate--L-alanine ligase (EC 6.3.2.8). Genes: murC (EV214_12244, A0A4R2KXG9)
  UDP-N-acetyl-alpha-D-muramate + L-alanine + ATP = UDP-N-acetyl-alpha-D-muramoyl-L-alanine + ADP + phosphate + H(+) [RHEA:23372]
Member: UDP-N-acetylmuramoyl-L-alanyl-D-glutamate--2,6-diaminopimelate ligase (EC 6.3.2.13). Genes: murE (EV214_10229, A0A4R2KXI4)
  UDP-N-acetyl-alpha-D-muramoyl-L-alanyl-D-glutamate + meso-2,6-diaminopimelate + ATP = UDP-N-acetyl-alpha-D-muramoyl-L-alanyl-gamma-D-glutamyl-meso-2,6-diaminopimelate + ADP + phosphate + H(+) [RHEA:23676]
Member: peptidoglycan glycosyltransferase (EC 2.4.99.28). Genes: EV214_12734 (A0A4R2KDH7)
  [GlcNAc-(1->4)-Mur2Ac(oyl-L-Ala-gamma-D-Glu-L-Lys-D-Ala-D-Ala)](n)-di-trans,octa-cis-undecaprenyl diphosphate + beta-D-GlcNAc-(1->4)-Mur2Ac(oyl-L-Ala-gamma-D-Glu-L-Lys-D-Ala-D-Ala)-di-trans,octa-cis-undecaprenyl diphosphate = [GlcNAc-(1->4)-Mur2Ac(oyl-L-Ala-gamma-D-Glu-L-Lys-D-Ala-D-Ala)](n+1)-di-trans,octa-cis-undecaprenyl diphosphate + di-trans,octa-cis-undecaprenyl diphosphate + H(+) [RHEA:23708]
Member: UDP-N-acetylmuramoyl-tripeptide--D-alanyl-D-alanine ligase (EC 6.3.2.10). Genes: murF (EV214_10228, A0A4V2SCG9)
  D-alanyl-D-alanine + UDP-N-acetyl-alpha-D-muramoyl-L-alanyl-gamma-D-glutamyl-meso-2,6-diaminopimelate + ATP = UDP-N-acetyl-alpha-D-muramoyl-L-alanyl-gamma-D-glutamyl-meso-2,6-diaminopimeloyl-D-alanyl-D-alanine + ADP + phosphate + H(+) [RHEA:28374]
Member: phospho-N-acetylmuramoyl-pentapeptide-transferase (EC 2.7.8.13). Genes: mraY (EV214_10227, A0A4R2L5J7)
  UDP-N-acetyl-alpha-D-muramoyl-L-alanyl-gamma-D-glutamyl-meso-2,6-diaminopimeloyl-D-alanyl-D-alanine + di-trans,octa-cis-undecaprenyl phosphate = di-trans,octa-cis-undecaprenyl diphospho-N-acetyl-alpha-D-muramoyl-L-alanyl-D-glutamyl-meso-2,6-diaminopimeloyl-D-alanyl-D-alanine + UMP [RHEA:28386]
Member: undecaprenyldiphospho-muramoylpentapeptide beta-N-acetylglucosaminyltransferase (EC 2.4.1.227). Genes: murG (EV214_10224, A0A4R2L5U9)
  di-trans,octa-cis-undecaprenyl diphospho-N-acetyl-alpha-D-muramoyl-L-alanyl-D-glutamyl-meso-2,6-diaminopimeloyl-D-alanyl-D-alanine + UDP-N-acetyl-alpha-D-glucosamine = di-trans,octa-cis-undecaprenyl diphospho-[N-acetyl-alpha-D-glucosaminyl-(1->4)]-N-acetyl-alpha-D-muramoyl-L-alanyl-D-glutamyl-meso-2,6-diaminopimeloyl-D-alanyl-D-alanine + UDP + H(+) [RHEA:31227]
Other members. Genes: EV214_1382 (A0A4R2KEX7), EV214_12357 (A0A4R2KFQ2), EV214_1108 (A0A4R2KQI0), EV214_1388 (A0A4R2KQI2), murJ (EV214_11650, A0A4R2KSL7), EV214_10383 (A0A4R2L0H8), EV214_10153 (A0A4R2L2E7), EV214_10159 (A0A4R2LAM8), EV214_108113 (A0A4V2SBR3)
